One subsystem of AGORA2 Alistipes onderdonkii ERR1022461, a genome-scale metabolic model of Alistipes onderdonkii ERR1022461, version 2.01: 23 reactions and 16 genes.

- 2 ATP + L-glutamine + H2O + Bicarbonate -> 2 ADP + Carbamoyl phosphate + L-glutamate + 2 H+ + phosphate in the cytosol. Carbamoyl-Phosphate Synthase (Glutamine-Hydrolysing) (EC 6.3.5.5), encoded by ERR1022461.contigs.RAST.CDS.2624 and ERR1022461.contigs.RAST.CDS.2623.
- L-aspartate + Carbamoyl phosphate -> N-Carbamoyl-L-aspartate + H+ + phosphate in the cytosol. aspartate carbamoyltransferase (EC 2.1.3.2), encoded by ERR1022461.contigs.RAST.CDS.2616.
- (S)-dihydroorotate + H2O <-> N-Carbamoyl-L-aspartate + H+ in the cytosol. Dihydroorotase (EC 3.5.2.3), encoded by ERR1022461.contigs.RAST.CDS.2625.
- ATP + L-glutamine + H2O + UTP -> ADP + CTP + L-glutamate + 2 H+ + phosphate in the cytosol. CTP Synthase (Glutamine) (EC 6.3.4.2), encoded by ERR1022461.contigs.RAST.CDS.276.
- (S)-dihydroorotate + Ubiquinone-8 -> Orotate + Ubiquinol-8 in the cytosol. dihydoorotic acid dehydrogenase (quinone8) (EC 1.3.5.2), encoded by (ERR1022461.contigs.RAST.CDS.2622 and ERR1022461.contigs.RAST.CDS.2621) or ERR1022461.contigs.RAST.CDS.2803.
- Orotate + 5-Phospho-alpha-D-ribose 1-diphosphate -> Orotidine 5-phosphate + Diphosphate in the cytosol. Orotidine-5-phosphate pyrophosphate phosphoribosyltransferase (EC 2.4.2.10), encoded by ERR1022461.contigs.RAST.CDS.2617.
- H+ + Orotidine 5-phosphate -> CO2 + UMP in the cytosol. Orotidine-5-Phosphate Decarboxylase (EC 4.1.1.23), encoded by ERR1022461.contigs.RAST.CDS.2620.
- (S)-dihydroorotate + Menaquinone 8 -> Menaquinol 8 + Orotate in the cytosol. dihydroorotic acid (menaquinone-8) (EC 1.3.5.2), encoded by (ERR1022461.contigs.RAST.CDS.2621 and ERR1022461.contigs.RAST.CDS.2622) or ERR1022461.contigs.RAST.CDS.2803.
- ATP + Uridine -> ADP + H+ + UMP in the cytosol. Uridine Kinase (ATP:Uridine) (EC 2.7.1.213, 2.7.1.48), encoded by ERR1022461.contigs.RAST.CDS.760 or ERR1022461.contigs.RAST.CDS.1835.
- Cytidine + dCTP -> CMP + dCDP + H+ in the cytosol. cytidine kinase (dCTP:Cytidine) (EC 2.7.1.48), encoded by ERR1022461.contigs.RAST.CDS.760.
- Cytidine + dUTP -> CMP + dUDP + H+ in the cytosol. cytidine kinase (dUTP:Cytidine) (EC 2.7.1.48), encoded by ERR1022461.contigs.RAST.CDS.760.
- Cytidine + dATP -> CMP + dADP + H+ in the cytosol. cytidine kinase (dATP:Cytidine) (EC 2.7.1.48), encoded by ERR1022461.contigs.RAST.CDS.760.
- Cytidine + dGTP -> CMP + dGDP + H+ in the cytosol. cytidine kinase (dGTP:Cytidine) (EC 2.7.1.48), encoded by ERR1022461.contigs.RAST.CDS.760.
- Cytidine + dTTP -> CMP + dTDP + H+ in the cytosol. cytidine kinase (dTTP:Cytidine) (EC 2.7.1.48), encoded by ERR1022461.contigs.RAST.CDS.760.
- GTP + Uridine -> GDP + H+ + UMP in the cytosol. uridine kinase (GTP:Uridine) (EC 2.7.1.48), encoded by ERR1022461.contigs.RAST.CDS.760 or ERR1022461.contigs.RAST.CDS.1835.
- ITP(3-) + Uridine -> H+ + IDP(3-) + UMP in the cytosol. uridine kinase (ITP:Uridine) (EC 2.7.1.48), encoded by ERR1022461.contigs.RAST.CDS.760 or ERR1022461.contigs.RAST.CDS.1835.
- Uridine + UTP -> H+ + UDP + UMP in the cytosol. uridine kinase (UTP:Uridine) (EC 2.7.1.48), encoded by ERR1022461.contigs.RAST.CDS.760.
- dCTP + Uridine -> dCDP + H+ + UMP in the cytosol. uridine kinase (dCTP:Uridine) (EC 2.7.1.48), encoded by ERR1022461.contigs.RAST.CDS.760.
- dUTP + Uridine -> dUDP + H+ + UMP in the cytosol. uridine kinase (dUTP:Uridine) (EC 2.7.1.48), encoded by ERR1022461.contigs.RAST.CDS.760.
- dATP + Uridine -> dADP + H+ + UMP in the cytosol. uridine kinase (dATP:Uridine) (EC 2.7.1.48), encoded by ERR1022461.contigs.RAST.CDS.760.
- dGTP + Uridine -> dGDP + H+ + UMP in the cytosol. uridine kinase (dGTP:Uridine) (EC 2.7.1.48), encoded by ERR1022461.contigs.RAST.CDS.760.
- dTTP + Uridine -> dTDP + H+ + UMP in the cytosol. uridine kinase (dTTP:Uridine) (EC 2.7.1.48), encoded by ERR1022461.contigs.RAST.CDS.760.
- alpha-D-Ribose 5-phosphate + uracil <-> H2O + Pseudouridine 5-phosphate in the cytosol. yUMP synthetase (EC 4.2.1.70), encoded by (ERR1022461.contigs.RAST.CDS.1199 and ERR1022461.contigs.RAST.CDS.975) or (unknown gene and ERR1022461.contigs.RAST.CDS.499 and ERR1022461.contigs.RAST.CDS.2143 and unknown genes.

Genes: ERR1022461.contigs.RAST.CDS.2616, ERR1022461.contigs.RAST.CDS.2624, ERR1022461.contigs.RAST.CDS.2623, ERR1022461.contigs.RAST.CDS.276, ERR1022461.contigs.RAST.CDS.2622, ERR1022461.contigs.RAST.CDS.2621, ERR1022461.contigs.RAST.CDS.2803, ERR1022461.contigs.RAST.CDS.2625, ERR1022461.contigs.RAST.CDS.2620, ERR1022461.contigs.RAST.CDS.2617, ERR1022461.contigs.RAST.CDS.760, ERR1022461.contigs.RAST.CDS.1835, ERR1022461.contigs.RAST.CDS.1199, ERR1022461.contigs.RAST.CDS.975, ERR1022461.contigs.RAST.CDS.499, ERR1022461.contigs.RAST.CDS.2143

Subsystem: Pyrimidine synthesis